S-adenosyl-L-methionine biosynthesis in Motilimonas pumila

Class: Amino-acid biosynthesis. Proteins placed by automatic annotation (unreviewed entries).

Sub-pathway: S-adenosyl-L-methionine from L-methionine
Step 1 of 1: methionine adenosyltransferase (EC 2.5.1.6). Genes: metK (D1Z90_17590, A0A418YAM7)
  L-methionine + ATP + H2O = S-adenosyl-L-methionine + phosphate + diphosphate [RHEA:21080]
